DNA replication - Ipomoea nil (Japanese morning glory)
KEGG pathway ini03030
Organism: Ipomoea nil (Japanese morning glory) (Eukaryotes > Plants > Eudicots > Morning-glory family)
Genes are placed on KEGG's reference pathway by orthology. The organism may not use every step.
Class: Genetic Information Processing > Replication and repair

[Genes]
* 109184074: single-stranded DNA-binding protein, mitochondrial [K03111]
* 109187759: DNA polymerase I B, chloroplastic/mitochondrial-like [K02335; EC 2.7.7.7]
* 109149826: replication protein A 70 kDa DNA-binding subunit A [K07466]
* 109148124: replication protein A 70 kDa DNA-binding subunit A [K07466]
* 109193490: replication protein A 70 kDa DNA-binding subunit B-like [K07466]
* 109156422: proliferating cell nuclear antigen [K04802]
* 109156122: DNA replication ATP-dependent helicase/nuclease DNA2 [K10742; EC 5.6.2.3, 3.1.-.-]
* 109164600: flap endonuclease 1 [K04799; EC 3.1.-.-]
* 109193138: DNA ligase 1 [K10747; EC 6.5.1.1, 6.5.1.6, 6.5.1.7]
* 109189027: DNA polymerase alpha catalytic subunit [K02320; EC 2.7.7.7]
* 109162324: DNA polymerase alpha subunit B [K02321]
* 109147694: DNA primase small subunit-like [K02684; EC 2.7.7.102]
* 109158217: DNA primase small subunit-like [K02684; EC 2.7.7.102]
* 109182880: probable DNA primase large subunit [K02685]
* 109159137: DNA polymerase delta catalytic subunit [K02327; EC 2.7.7.7]
* 109150686: DNA polymerase delta small subunit [K02328]
* 109187539: uncharacterized LOC109187539 [K03504]
* 109176346: uncharacterized LOC109176346 [K03505]
* 109158540: DNA polymerase epsilon catalytic subunit A-like [K02324; EC 2.7.7.7]
* 109163129: DNA polymerase epsilon subunit B [K02325; EC 2.7.7.7]
* 109169235: DNA polymerase epsilon subunit 3 [K02326; EC 2.7.7.7]
* 109175490: DNA replication licensing factor MCM2 [K02540; EC 5.6.2.3]
* 109183691: DNA replication licensing factor MCM3 homolog 2 [K02541; EC 5.6.2.3]
* 109160133: DNA replication licensing factor MCM4 [K02212; EC 5.6.2.3]
* 109166076: DNA replication licensing factor MCM5 [K02209; EC 5.6.2.3]
* 109192741: DNA replication licensing factor MCM6 [K02542; EC 5.6.2.3]
* 109181410: DNA replication licensing factor MCM7 [K02210; EC 5.6.2.3]
* 109173173: replication protein A 32 kDa subunit A-like [K10739]
* 109151627: replication protein A 32 kDa subunit B [K10739]
* 109181474: replication protein A 14 kDa subunit B [K10740]
* 109191653: replication factor C subunit 1 [K10754]
* 109151052: replication factor C subunit 2 [K10755]
* 109160289: replication factor C subunit 2-like [K10755]
* 109146965: replication factor C subunit 2 [K10755]
* 109177614: uncharacterized LOC109177614 [K10756]
* 109181521: replication factor C subunit 3 [K10756]
* 109190229: replication factor C subunit 3 [K10756]
* 109156076: replication factor C subunit 5-like [K10756]
* 109148058: ribonuclease H2 subunit A [K10743; EC 3.1.26.4]
* 109166308: ribonuclease H2 subunit B [K10744]
* 109165551: ribonuclease H2 subunit C [K10745]
